MapMan bin: Amino acid metabolism > biosynthesis > pyruvate family > pyruvate-derived amino acids > leucine > 2-isopropylmalate synthase
Species: Vanilla planifolia
Database: MapMan bin assignment (PLAZA 5.0)
Identifier: 4.1.3.2.5.1
Parent bin: Amino acid metabolism > biosynthesis > pyruvate family > pyruvate-derived amino acids > leucine

Genes assigned to this bin (2):
- HPP92_011278
- HPP92_019413
